Carbohydrate-active enzymes of one genome, by CAZy family (locus or protein name [GenBank protein]).
Glycoside Hydrolases (GH) in 18 proteins; GlycosylTransferases (GT) in 25 proteins; Carbohydrate Esterases (CE) in 5 proteins; Carbohydrate-Binding Modules (CBM) in 3 proteins

GH3
  AK970_03330 [ALU19231.1]
GH13
  AK970_00230 [ALU18672.1]
  AK970_08715 [ALU20169.1]
GH15
  AK970_10100 [ALU20417.1]
GH18
  AK970_03530 [ALU19266.1]
GH25
  AK970_00320 [ALU18690.1]
GH32
  AK970_09070 [ALU20235.1]
GH33
  AK970_01940 [ALU18978.1]
GH76
  AK970_03690 [ALU19293.1]
GH77
  AK970_07390 [ALU19942.1]
GH183
  AK970_00985 [ALU18804.1]
GHnc
  AK970_09590 [ALU20330.1]
  AK970_10000 [ALU20402.1]
  AK970_09435 [ALU20304.1]
  AK970_09905 [ALU20386.1]
GT2
  AK970_03190 [ALU19203.1]
  AK970_04830 [ALU19488.1]
  AK970_00540 [ALU20491.1]
  AK970_02505 [ALU19082.1]
GT4
  AK970_09060 [ALU20233.1]
  AK970_01300 [ALU18861.1]
  AK970_01505 (fragment) [ALU18900.1]
  AK970_03295 [ALU19224.1]
  AK970_06805 [ALU19842.1]
  AK970_05650 [ALU19634.1]
GT20
  AK970_04220 [ALU19390.1]
GT28
  AK970_06690 [ALU19819.1]
GT35
  AK970_06460 [ALU19775.1]
GT39
  AK970_09620 [ALU20335.1]
GT51
  AK970_01030 [ALU18811.1]
  AK970_10130 [ALU20423.1]
GT53
  AK970_00495 [ALU18723.1]
GT81
  AK970_09085 [ALU20238.1]
GT85
  AK970_00500 [ALU18724.1]
GT87
  AK970_02995 [ALU19170.1]
  AK970_03215 [ALU19208.1]
  AK970_03905 [ALU19333.1]
GT89
  AK970_03205 [ALU19206.1]
GT119
  AK970_06695 [ALU19820.1]
  AK970_00170 [ALU18662.1]
CE1
  AK970_03210 [ALU19207.1]
  AK970_03220 [ALU19209.1]
CE9
  AK970_10240 [ALU20442.1]
CE14
  AK970_09150 [ALU20251.1]
  AK970_09380 [ALU20295.1]
CBM48+GH13
  AK970_09485 [ALU20610.1]
  AK970_08720 [ALU20170.1]
  AK970_06560 [ALU19794.1]

This is Corynebacterium pseudotuberculosis PO222/4-1.